One subsystem of ecModel_batch_improved (Yeast-Species-GEMs, ec_Lachancea_fermentati_GEM), a genome-scale metabolic model of Lachancea fermentati: 443 reactions and 26 genes (part 4 of 4).

- palmitoleoyl-CoA(4-) + 1-acyl-sn-glycerol 3-phosphate (16:1) => CoA + phosphatidate (1-16:1, 2-16:1) in the endoplasmic reticulum membrane. 1-acyl-sn-glycerol-3-phosphate acyltransferase (1-16:1, 2-16:1), ER membrane (EC 2.3.1.23, 2.3.1.51), encoded by A0A1G4MA38_LACFM.
- H2O + phosphatidate (1-16:1, 2-16:1) => phosphate + diglyceride (1-16:1, 2-16:1) in the endoplasmic reticulum membrane. PA phosphatase (1-16:1, 2-16:1), ER membrane (EC 3.1.3.4), encoded by A0A1G4MDL3_LACFM.
- oleoyl-CoA + 1-acyl-sn-glycerol 3-phosphate (16:1) => pmet_r_2335 in the endoplasmic reticulum membrane. 1-acyl-sn-glycerol-3-phosphate acyltransferase (1-16:1, 2-18:1), ER membrane (arm), encoded by A0A1G4MD39_LACFM or A0A1G4MA38_LACFM.
- 0.0037037 prot_A0A1G4MD39 [cytoplasm] + pmet_r_2335 [endoplasmic reticulum membrane] => CoA [endoplasmic reticulum membrane] + phosphatidate (1-16:1, 2-18:1) [endoplasmic reticulum membrane]. 1-acyl-sn-glycerol-3-phosphate acyltransferase (1-16:1, 2-18:1), ER membrane (No1), encoded by A0A1G4MD39_LACFM.
- H2O + phosphatidate (1-16:1, 2-18:1) => phosphate + diglyceride (1-16:1, 2-18:1) in the endoplasmic reticulum membrane. PA phosphatase (1-16:1, 2-18:1), ER membrane (EC 3.1.3.4), encoded by A0A1G4MDL3_LACFM.
- 0.0037037 prot_A0A1G4MA38 [cytoplasm] + pmet_r_2335 [endoplasmic reticulum membrane] => CoA [endoplasmic reticulum membrane] + phosphatidate (1-16:1, 2-18:1) [endoplasmic reticulum membrane]. 1-acyl-sn-glycerol-3-phosphate acyltransferase (1-16:1, 2-18:1), ER membrane (No2), encoded by A0A1G4MA38_LACFM.
- stearoyl-CoA + glycerol 3-phosphate => CoA + 1-acyl-sn-glycerol 3-phosphate (18:0) in the endoplasmic reticulum membrane. glycerol-3-phosphate acyltransferase (18:0), ER membrane (EC 2.3.1.15, 2.3.1.42), encoded by A0A1G4MEG2_LACFM or A0A1G4MAX2_LACFM.
- palmitoleoyl-CoA(4-) + 1-acyl-sn-glycerol 3-phosphate (18:0) => CoA + phosphatidate (1-18:0, 2-16:1) in the endoplasmic reticulum membrane. 1-acyl-sn-glycerol-3-phosphate acyltransferase (1-18:0, 2-16:1), ER membrane (EC 2.3.1.23, 2.3.1.51), encoded by A0A1G4MA38_LACFM.
- H2O + phosphatidate (1-18:0, 2-16:1) => phosphate + diglyceride (1-18:0, 2-16:1) in the endoplasmic reticulum membrane. PA phosphatase (1-18:0, 2-16:1), ER membrane (EC 3.1.3.4), encoded by A0A1G4MDL3_LACFM.
- oleoyl-CoA + 1-acyl-sn-glycerol 3-phosphate (18:0) => pmet_r_2337 in the endoplasmic reticulum membrane. 1-acyl-sn-glycerol-3-phosphate acyltransferase (1-18:0, 2-18:1), ER membrane (arm), encoded by A0A1G4MD39_LACFM or A0A1G4MA38_LACFM.
- 0.0037037 prot_A0A1G4MD39 [cytoplasm] + pmet_r_2337 [endoplasmic reticulum membrane] => CoA [endoplasmic reticulum membrane] + phosphatidate (1-18:0, 2-18:1) [endoplasmic reticulum membrane]. 1-acyl-sn-glycerol-3-phosphate acyltransferase (1-18:0, 2-18:1), ER membrane (No1), encoded by A0A1G4MD39_LACFM.
- H2O + phosphatidate (1-18:0, 2-18:1) => phosphate + diglyceride (1-18:0, 2-18:1) in the endoplasmic reticulum membrane. PA phosphatase (1-18:0, 2-18:1), ER membrane (EC 3.1.3.4), encoded by A0A1G4MDL3_LACFM.
- 0.0037037 prot_A0A1G4MA38 [cytoplasm] + pmet_r_2337 [endoplasmic reticulum membrane] => CoA [endoplasmic reticulum membrane] + phosphatidate (1-18:0, 2-18:1) [endoplasmic reticulum membrane]. 1-acyl-sn-glycerol-3-phosphate acyltransferase (1-18:0, 2-18:1), ER membrane (No2), encoded by A0A1G4MA38_LACFM.
- oleoyl-CoA + glycerol 3-phosphate => CoA + 1-acyl-sn-glycerol 3-phosphate (18:1) in the endoplasmic reticulum membrane. glycerol-3-phosphate acyltransferase (18:1), ER membrane (EC 2.3.1.15, 2.3.1.42), encoded by A0A1G4MEG2_LACFM or A0A1G4MAX2_LACFM.
- palmitoleoyl-CoA(4-) + 1-acyl-sn-glycerol 3-phosphate (18:1) => CoA + phosphatidate (1-18:1, 2-16:1) in the endoplasmic reticulum membrane. 1-acyl-sn-glycerol-3-phosphate acyltransferase (1-18:1, 2-16:1), ER membrane (EC 2.3.1.23, 2.3.1.51), encoded by A0A1G4MA38_LACFM.
- H2O + phosphatidate (1-18:1, 2-16:1) => phosphate + diglyceride (1-18:1, 2-16:1) in the endoplasmic reticulum membrane. PA phosphatase (1-18:1, 2-16:1), ER membrane (EC 3.1.3.4), encoded by A0A1G4MDL3_LACFM.
- oleoyl-CoA + 1-acyl-sn-glycerol 3-phosphate (18:1) => pmet_r_2339 in the endoplasmic reticulum membrane. 1-acyl-sn-glycerol-3-phosphate acyltransferase (1-18:1, 2-18:1), ER membrane (arm), encoded by A0A1G4MD39_LACFM or A0A1G4MA38_LACFM.
- 0.0037037 prot_A0A1G4MD39 [cytoplasm] + pmet_r_2339 [endoplasmic reticulum membrane] => CoA [endoplasmic reticulum membrane] + phosphatidate (1-18:1, 2-18:1) [endoplasmic reticulum membrane]. 1-acyl-sn-glycerol-3-phosphate acyltransferase (1-18:1, 2-18:1), ER membrane (No1), encoded by A0A1G4MD39_LACFM.
- H2O + phosphatidate (1-18:1, 2-18:1) => phosphate + diglyceride (1-18:1, 2-18:1) in the endoplasmic reticulum membrane. PA phosphatase (1-18:1, 2-18:1), ER membrane (EC 3.1.3.4), encoded by A0A1G4MDL3_LACFM.
- 0.0037037 prot_A0A1G4MA38 [cytoplasm] + pmet_r_2339 [endoplasmic reticulum membrane] => CoA [endoplasmic reticulum membrane] + phosphatidate (1-18:1, 2-18:1) [endoplasmic reticulum membrane]. 1-acyl-sn-glycerol-3-phosphate acyltransferase (1-18:1, 2-18:1), ER membrane (No2), encoded by A0A1G4MA38_LACFM.
- palmitoyl-CoA + dihydroxyacetone phosphate => CoA + acylglycerone phosphate (16:0) in the endoplasmic reticulum membrane. dihydroxyacetone phosphate acyltransferase (16:0), ER membrane (EC 2.3.1.15, 2.3.1.42), encoded by A0A1G4MEG2_LACFM or A0A1G4MAX2_LACFM.
- palmitoleoyl-CoA(4-) + dihydroxyacetone phosphate => CoA + acylglycerone phosphate (16:1) in the endoplasmic reticulum membrane. dihydroxyacetone phosphate acyltransferase (16:1), ER membrane (EC 2.3.1.15, 2.3.1.42), encoded by A0A1G4MEG2_LACFM or A0A1G4MAX2_LACFM.
- stearoyl-CoA + dihydroxyacetone phosphate => CoA + acylglycerone phosphate (18:0) in the endoplasmic reticulum membrane. dihydroxyacetone phosphate acyltransferase (18:0), ER membrane (EC 2.3.1.15, 2.3.1.42), encoded by A0A1G4MEG2_LACFM or A0A1G4MAX2_LACFM.
- oleoyl-CoA + dihydroxyacetone phosphate => CoA + acylglycerone phosphate (18:1) in the endoplasmic reticulum membrane. dihydroxyacetone phosphate acyltransferase (18:1), ER membrane (EC 2.3.1.15, 2.3.1.42), encoded by A0A1G4MEG2_LACFM or A0A1G4MAX2_LACFM.
- glycerol 3-phosphate + palmitoyl-CoA => CoA + 1-acyl-sn-glycerol 3-phosphate (16:0) in the lipid particle. glycerol-3-phosphate acyltransferase (16:0), lipid particle (EC 2.3.1.15, 2.3.1.42), encoded by A0A1G4MEG2_LACFM or A0A1G4MAX2_LACFM.
- oleoyl-CoA + 1-acyl-sn-glycerol 3-phosphate (16:0) => pmet_r_2340 in the lipid particle. 1-acyl-sn-glycerol-3-phosphate acyltransferase (1-16:0, 2-18:1), lipid particle (arm), encoded by A0A1G4MD39_LACFM or A0A1G4MEB2_LACFM.
- 0.0037037 prot_A0A1G4MD39 [cytoplasm] + pmet_r_2340 [lipid particle] => CoA [lipid particle] + phosphatidate (1-16:0, 2-18:1) [lipid particle]. 1-acyl-sn-glycerol-3-phosphate acyltransferase (1-16:0, 2-18:1), lipid particle (No1), encoded by A0A1G4MD39_LACFM.
- pmet_r_2340 [lipid particle] + 0.0037037 prot_A0A1G4MEB2 [cytoplasm] => CoA [lipid particle] + phosphatidate (1-16:0, 2-18:1) [lipid particle]. 1-acyl-sn-glycerol-3-phosphate acyltransferase (1-16:0, 2-18:1), lipid particle (No2), encoded by A0A1G4MEB2_LACFM.
- glycerol 3-phosphate + palmitoleoyl-CoA(4-) => CoA + 1-acyl-sn-glycerol 3-phosphate (16:1) in the lipid particle. glycerol-3-phosphate acyltransferase (16:1), lipid particle (EC 2.3.1.15, 2.3.1.42), encoded by A0A1G4MEG2_LACFM or A0A1G4MAX2_LACFM.
- oleoyl-CoA + 1-acyl-sn-glycerol 3-phosphate (16:1) => pmet_r_2341 in the lipid particle. 1-acyl-sn-glycerol-3-phosphate acyltransferase (1-16:1, 2-18:1), lipid particle (arm), encoded by A0A1G4MD39_LACFM or A0A1G4MEB2_LACFM.
- 0.0037037 prot_A0A1G4MD39 [cytoplasm] + pmet_r_2341 [lipid particle] => CoA [lipid particle] + phosphatidate (1-16:1, 2-18:1) [lipid particle]. 1-acyl-sn-glycerol-3-phosphate acyltransferase (1-16:1, 2-18:1), lipid particle (No1), encoded by A0A1G4MD39_LACFM.
- 0.0037037 prot_A0A1G4MEB2 [cytoplasm] + pmet_r_2341 [lipid particle] => CoA [lipid particle] + phosphatidate (1-16:1, 2-18:1) [lipid particle]. 1-acyl-sn-glycerol-3-phosphate acyltransferase (1-16:1, 2-18:1), lipid particle (No2), encoded by A0A1G4MEB2_LACFM.
- glycerol 3-phosphate + stearoyl-CoA => CoA + 1-acyl-sn-glycerol 3-phosphate (18:0) in the lipid particle. glycerol-3-phosphate acyltransferase (18:0), lipid particle (EC 2.3.1.15, 2.3.1.42), encoded by A0A1G4MEG2_LACFM or A0A1G4MAX2_LACFM.
- oleoyl-CoA + 1-acyl-sn-glycerol 3-phosphate (18:0) => pmet_r_2342 in the lipid particle. 1-acyl-sn-glycerol-3-phosphate acyltransferase (1-18:0, 2-18:1), lipid particle (arm), encoded by A0A1G4MD39_LACFM or A0A1G4MEB2_LACFM.
- 0.0037037 prot_A0A1G4MD39 [cytoplasm] + pmet_r_2342 [lipid particle] => CoA [lipid particle] + phosphatidate (1-18:0, 2-18:1) [lipid particle]. 1-acyl-sn-glycerol-3-phosphate acyltransferase (1-18:0, 2-18:1), lipid particle (No1), encoded by A0A1G4MD39_LACFM.
- 0.0037037 prot_A0A1G4MEB2 [cytoplasm] + pmet_r_2342 [lipid particle] => CoA [lipid particle] + phosphatidate (1-18:0, 2-18:1) [lipid particle]. 1-acyl-sn-glycerol-3-phosphate acyltransferase (1-18:0, 2-18:1), lipid particle (No2), encoded by A0A1G4MEB2_LACFM.
- glycerol 3-phosphate + oleoyl-CoA => CoA + 1-acyl-sn-glycerol 3-phosphate (18:1) in the lipid particle. glycerol-3-phosphate acyltransferase (18:1), lipid particle (EC 2.3.1.15, 2.3.1.42), encoded by A0A1G4MEG2_LACFM or A0A1G4MAX2_LACFM.
- oleoyl-CoA + 1-acyl-sn-glycerol 3-phosphate (18:1) => pmet_r_2343 in the lipid particle. 1-acyl-sn-glycerol-3-phosphate acyltransferase (1-18:1, 2-18:1), lipid particle (arm), encoded by A0A1G4MD39_LACFM or A0A1G4MEB2_LACFM.
- 0.0037037 prot_A0A1G4MD39 [cytoplasm] + pmet_r_2343 [lipid particle] => CoA [lipid particle] + phosphatidate (1-18:1, 2-18:1) [lipid particle]. 1-acyl-sn-glycerol-3-phosphate acyltransferase (1-18:1, 2-18:1), lipid particle (No1), encoded by A0A1G4MD39_LACFM.
- 0.0037037 prot_A0A1G4MEB2 [cytoplasm] + pmet_r_2343 [lipid particle] => CoA [lipid particle] + phosphatidate (1-18:1, 2-18:1) [lipid particle]. 1-acyl-sn-glycerol-3-phosphate acyltransferase (1-18:1, 2-18:1), lipid particle (No2), encoded by A0A1G4MEB2_LACFM.
- dihydroxyacetone phosphate + palmitoyl-CoA => CoA + acylglycerone phosphate (16:0) in the lipid particle. dihydroxyacetone phosphate acyltransferase (16:0), lipid particle (EC 2.3.1.15, 2.3.1.42), encoded by A0A1G4MEG2_LACFM or A0A1G4MAX2_LACFM.
- dihydroxyacetone phosphate + palmitoleoyl-CoA(4-) => CoA + acylglycerone phosphate (16:1) in the lipid particle. dihydroxyacetone phosphate acyltransferase (16:1), lipid particle (EC 2.3.1.15, 2.3.1.42), encoded by A0A1G4MEG2_LACFM or A0A1G4MAX2_LACFM.
- dihydroxyacetone phosphate + stearoyl-CoA => CoA + acylglycerone phosphate (18:0) in the lipid particle. dihydroxyacetone phosphate acyltransferase (18:0), lipid particle (EC 2.3.1.15, 2.3.1.42), encoded by A0A1G4MEG2_LACFM or A0A1G4MAX2_LACFM.
- dihydroxyacetone phosphate + oleoyl-CoA => CoA + acylglycerone phosphate (18:1) in the lipid particle. dihydroxyacetone phosphate acyltransferase (18:1), lipid particle (EC 2.3.1.15, 2.3.1.42), encoded by A0A1G4MEG2_LACFM or A0A1G4MAX2_LACFM.
- H2O + 1,2-diacylglycerol 3-diphosphate (1-16:0, 2-16:1) => phosphatidate (1-16:0, 2-16:1) + phosphate + H+ in the vacuolar membrane. DGPP phosphatase (1-16:0, 2-16:1), vacuolar membrane (EC 3.1.3.4, 3.1.3.81), encoded by A0A1G4M6Q2_LACFM.
- phosphatidate (1-16:0, 2-16:1) + H2O => phosphate + diglyceride (1-16:0, 2-16:1) in the vacuolar membrane. PA phosphatase (1-16:0, 2-16:1), vacuolar membrane (EC 3.1.3.4, 3.1.3.81), encoded by A0A1G4M6Q2_LACFM.
- H2O + 1,2-diacylglycerol 3-diphosphate (1-16:1, 2-16:1) => phosphate + phosphatidate (1-16:1, 2-16:1) + H+ in the vacuolar membrane. DGPP phosphatase (1-16:1, 2-16:1), vacuolar membrane (EC 3.1.3.4, 3.1.3.81), encoded by A0A1G4M6Q2_LACFM.
- H2O + phosphatidate (1-16:1, 2-16:1) => phosphate + diglyceride (1-16:1, 2-16:1) in the vacuolar membrane. PA phosphatase (1-16:1, 2-16:1), vacuolar membrane (EC 3.1.3.4, 3.1.3.81), encoded by A0A1G4M6Q2_LACFM.
- H2O + 1,2-diacylglycerol 3-diphosphate (1-18:0, 2-16:1) => phosphate + phosphatidate (1-18:0, 2-16:1) + H+ in the vacuolar membrane. DGPP phosphatase (1-18:0, 2-16:1), vacuolar membrane (EC 3.1.3.4, 3.1.3.81), encoded by A0A1G4M6Q2_LACFM.
- H2O + phosphatidate (1-18:0, 2-16:1) => phosphate + diglyceride (1-18:0, 2-16:1) in the vacuolar membrane. PA phosphatase (1-18:0, 2-16:1), vacuolar membrane (EC 3.1.3.4, 3.1.3.81), encoded by A0A1G4M6Q2_LACFM.
- H2O + 1,2-diacylglycerol 3-diphosphate (1-18:1, 2-16:1) => phosphate + phosphatidate (1-18:1, 2-16:1) + H+ in the vacuolar membrane. DGPP phosphatase (1-18:1, 2-16:1), vacuolar membrane (EC 3.1.3.4, 3.1.3.81), encoded by A0A1G4M6Q2_LACFM.
- H2O + phosphatidate (1-18:1, 2-16:1) => phosphate + diglyceride (1-18:1, 2-16:1) in the vacuolar membrane. PA phosphatase (1-18:1, 2-16:1), vacuolar membrane (EC 3.1.3.4, 3.1.3.81), encoded by A0A1G4M6Q2_LACFM.
- H2O + 1,2-diacylglycerol 3-diphosphate (1-16:0, 2-18:1) => phosphate + phosphatidate (1-16:0, 2-18:1) + H+ in the vacuolar membrane. DGPP phosphatase (1-16:0, 2-18:1), vacuolar membrane (EC 3.1.3.4, 3.1.3.81), encoded by A0A1G4M6Q2_LACFM.
- H2O + phosphatidate (1-16:0, 2-18:1) => phosphate + diglyceride (1-16:0, 2-18:1) in the vacuolar membrane. PA phosphatase (1-16:0, 2-18:1), vacuolar membrane (EC 3.1.3.4, 3.1.3.81), encoded by A0A1G4M6Q2_LACFM.
- H2O + 1,2-diacylglycerol 3-diphosphate (1-16:1, 2-18:1) => phosphate + phosphatidate (1-16:1, 2-18:1) + H+ in the vacuolar membrane. DGPP phosphatase (1-16:1, 2-18:1), vacuolar membrane (EC 3.1.3.4, 3.1.3.81), encoded by A0A1G4M6Q2_LACFM.
- H2O + phosphatidate (1-16:1, 2-18:1) => phosphate + diglyceride (1-16:1, 2-18:1) in the vacuolar membrane. PA phosphatase (1-16:1, 2-18:1), vacuolar membrane (EC 3.1.3.4, 3.1.3.81), encoded by A0A1G4M6Q2_LACFM.
- H2O + 1,2-diacylglycerol 3-diphosphate (1-18:0, 2-18:1) => phosphate + phosphatidate (1-18:0, 2-18:1) + H+ in the vacuolar membrane. DGPP phosphatase (1-18:0, 2-18:1), vacuolar membrane (EC 3.1.3.4, 3.1.3.81), encoded by A0A1G4M6Q2_LACFM.
- H2O + phosphatidate (1-18:0, 2-18:1) => phosphate + diglyceride (1-18:0, 2-18:1) in the vacuolar membrane. PA phosphatase (1-18:0, 2-18:1), vacuolar membrane (EC 3.1.3.4, 3.1.3.81), encoded by A0A1G4M6Q2_LACFM.
- H2O + 1,2-diacylglycerol 3-diphosphate (1-18:1, 2-18:1) => phosphate + phosphatidate (1-18:1, 2-18:1) + H+ in the vacuolar membrane. DGPP phosphatase (1-18:1, 2-18:1), vacuolar membrane (EC 3.1.3.4, 3.1.3.81), encoded by A0A1G4M6Q2_LACFM.
- H2O + phosphatidate (1-18:1, 2-18:1) => phosphate + diglyceride (1-18:1, 2-18:1) in the vacuolar membrane. PA phosphatase (1-18:1, 2-18:1), vacuolar membrane (EC 3.1.3.4, 3.1.3.81), encoded by A0A1G4M6Q2_LACFM.
- H2O + 1-acyl-sn-glycerol 3-phosphate (16:0) => phosphate + 1-monoglyceride (16:0) in the vacuolar membrane. lysoPA phosphatase (16:0), vacuolar membrane (EC 3.1.3.4, 3.1.3.81), encoded by A0A1G4M6Q2_LACFM.
- H2O + 1-acyl-sn-glycerol 3-phosphate (16:1) => phosphate + 1-monoglyceride (16:1) in the vacuolar membrane. lysoPA phosphatase (16:1), vacuolar membrane (EC 3.1.3.4, 3.1.3.81), encoded by A0A1G4M6Q2_LACFM.
- H2O + 1-acyl-sn-glycerol 3-phosphate (18:0) => phosphate + 1-monoglyceride (18:0) in the vacuolar membrane. lysoPA phosphatase (18:0), vacuolar membrane (EC 3.1.3.4, 3.1.3.81), encoded by A0A1G4M6Q2_LACFM.
- H2O + 1-acyl-sn-glycerol 3-phosphate (18:1) => phosphate + 1-monoglyceride (18:1) in the vacuolar membrane. lysoPA phosphatase (18:1), vacuolar membrane (EC 3.1.3.4, 3.1.3.81), encoded by A0A1G4M6Q2_LACFM.
- triglyceride (1-16:0, 2-16:1, 3-16:0) + H2O => H+ + palmitate + diglyceride (1-16:0, 2-16:1) in the lipid particle. TAG lipase (1-16:0, 2-16:1, 3-16:0), lipid particle (EC 3.1.1.-, 3.1.1.3), encoded by A0A1G4MIK0_LACFM or A0A1G4MEB2_LACFM or A0A1G4MDV1_LACFM or A0A1G4M917_LACFM.
- diglyceride (1-16:0, 2-16:1) + H2O => H+ + palmitoleate + 1-monoglyceride (16:0) in the lipid particle. DAG lipase (1-16:0, 2-16:1), lipid particle (EC 3.1.1.3), encoded by A0A1G4MDV1_LACFM.
- H2O + 1-monoglyceride (16:0) => H+ + palmitate + glycerol in the lipid particle. MAG lipase (1-16:0), lipid particle (EC 3.1.1.23), encoded by A0A1G4MFG3_LACFM.
- triglyceride (1-16:0, 2-16:1, 3-16:1) + H2O => H+ + palmitoleate + diglyceride (1-16:0, 2-16:1) in the lipid particle. TAG lipase (1-16:0, 2-16:1, 3-16:1), lipid particle (EC 3.1.1.-, 3.1.1.3), encoded by A0A1G4MIK0_LACFM or A0A1G4MEB2_LACFM or A0A1G4MDV1_LACFM.
- triglyceride (1-16:0, 2-16:1, 3-18:0) + H2O => H+ + stearate + diglyceride (1-16:0, 2-16:1) in the lipid particle. TAG lipase (1-16:0, 2-16:1, 3-18:0), lipid particle (EC 3.1.1.-, 3.1.1.3), encoded by A0A1G4MIK0_LACFM or A0A1G4MEB2_LACFM or A0A1G4MDV1_LACFM.
- triglyceride (1-16:0, 2-16:1, 3-18:1) + H2O => H+ + oleate + diglyceride (1-16:0, 2-16:1) in the lipid particle. TAG lipase (1-16:0, 2-16:1, 3-18:1), lipid particle (EC 3.1.1.-, 3.1.1.3), encoded by A0A1G4MIK0_LACFM or A0A1G4MEB2_LACFM or A0A1G4MDV1_LACFM.
- triglyceride (1-16:1, 2-16:1, 3-16:0) + H2O => H+ + palmitate + diglyceride (1-16:1, 2-16:1) in the lipid particle. TAG lipase (1-16:1, 2-16:1, 3-16:0), lipid particle (EC 3.1.1.-, 3.1.1.3), encoded by A0A1G4MIK0_LACFM or A0A1G4MEB2_LACFM or A0A1G4MDV1_LACFM.
- diglyceride (1-16:1, 2-16:1) + H2O => H+ + palmitoleate + 1-monoglyceride (16:1) in the lipid particle. DAG lipase (1-16:1, 2-16:1), lipid particle (EC 3.1.1.3), encoded by A0A1G4M917_LACFM or A0A1G4MDV1_LACFM.
- H2O + 1-monoglyceride (16:1) => H+ + palmitoleate + glycerol in the lipid particle. MAG lipase (1-16:1), lipid particle (EC 3.1.1.23), encoded by A0A1G4MFG3_LACFM.
- triglyceride (1-16:1, 2-16:1, 3-16:1) + H2O => H+ + palmitoleate + diglyceride (1-16:1, 2-16:1) in the lipid particle. TAG lipase (1-16:1, 2-16:1, 3-16:1), lipid particle (EC 3.1.1.-, 3.1.1.3), encoded by A0A1G4MIK0_LACFM or A0A1G4MEB2_LACFM or A0A1G4MDV1_LACFM.
- triglyceride (1-16:1, 2-16:1, 3-18:0) + H2O => H+ + stearate + diglyceride (1-16:1, 2-16:1) in the lipid particle. TAG lipase (1-16:1, 2-16:1, 3-18:0), lipid particle (EC 3.1.1.-, 3.1.1.3), encoded by A0A1G4MIK0_LACFM or A0A1G4MEB2_LACFM or A0A1G4MDV1_LACFM.
- triglyceride (1-16:1, 2-16:1, 3-18:1) + H2O => H+ + oleate + diglyceride (1-16:1, 2-16:1) in the lipid particle. TAG lipase (1-16:1, 2-16:1, 3-18:1), lipid particle (EC 3.1.1.-, 3.1.1.3), encoded by A0A1G4MIK0_LACFM or A0A1G4MEB2_LACFM or A0A1G4MDV1_LACFM.
- triglyceride (1-18:0, 2-16:1, 3-16:0) + H2O => H+ + palmitate + diglyceride (1-18:0, 2-16:1) in the lipid particle. TAG lipase (1-18:0, 2-16:1, 3-16:0), lipid particle (EC 3.1.1.-, 3.1.1.3), encoded by A0A1G4MIK0_LACFM or A0A1G4MEB2_LACFM or A0A1G4MDV1_LACFM.
- diglyceride (1-18:0, 2-16:1) + H2O => H+ + palmitoleate + 1-monoglyceride (18:0) in the lipid particle. DAG lipase (1-18:0, 2-16:1), lipid particle (EC 3.1.1.3), encoded by A0A1G4MDV1_LACFM.
- H2O + 1-monoglyceride (18:0) => H+ + stearate + glycerol in the lipid particle. MAG lipase (1-18:0), lipid particle (EC 3.1.1.23), encoded by A0A1G4MFG3_LACFM.
- triglyceride (1-18:0, 2-16:1, 3-16:1) + H2O => H+ + palmitoleate + diglyceride (1-18:0, 2-16:1) in the lipid particle. TAG lipase (1-18:0, 2-16:1, 3-16:1), lipid particle (EC 3.1.1.-, 3.1.1.3), encoded by A0A1G4MIK0_LACFM or A0A1G4MEB2_LACFM or A0A1G4MDV1_LACFM.
- triglyceride (1-18:0, 2-16:1, 3-18:0) + H2O => H+ + stearate + diglyceride (1-18:0, 2-16:1) in the lipid particle. TAG lipase (1-18:0, 2-16:1, 3-18:0), lipid particle (EC 3.1.1.-, 3.1.1.3), encoded by A0A1G4MIK0_LACFM or A0A1G4MEB2_LACFM or A0A1G4MDV1_LACFM.
- triglyceride (1-18:0, 2-16:1, 3-18:1) + H2O => H+ + oleate + diglyceride (1-18:0, 2-16:1) in the lipid particle. TAG lipase (1-18:0, 2-16:1, 3-18:1), lipid particle (EC 3.1.1.-, 3.1.1.3), encoded by A0A1G4MIK0_LACFM or A0A1G4MEB2_LACFM or A0A1G4MDV1_LACFM.
- triglyceride (1-18:1, 2-16:1, 3-16:0) + H2O => H+ + palmitate + diglyceride (1-18:1, 2-16:1) in the lipid particle. TAG lipase (1-18:1, 2-16:1, 3-16:0), lipid particle (EC 3.1.1.-, 3.1.1.3), encoded by A0A1G4MIK0_LACFM or A0A1G4MEB2_LACFM or A0A1G4MDV1_LACFM.
- diglyceride (1-18:1, 2-16:1) + H2O => H+ + palmitoleate + 1-monoglyceride (18:1) in the lipid particle. DAG lipase (1-18:1, 2-16:1), lipid particle (EC 3.1.1.3), encoded by A0A1G4MDV1_LACFM.
- H2O + 1-monoglyceride (18:1) => H+ + oleate + glycerol in the lipid particle. MAG lipase (1-18:1), lipid particle (EC 3.1.1.23), encoded by A0A1G4MFG3_LACFM.
- triglyceride (1-18:1, 2-16:1, 3-16:1) + H2O => H+ + palmitoleate + diglyceride (1-18:1, 2-16:1) in the lipid particle. TAG lipase (1-18:1, 2-16:1, 3-16:1), lipid particle (EC 3.1.1.-, 3.1.1.3), encoded by A0A1G4MIK0_LACFM or A0A1G4MEB2_LACFM or A0A1G4MDV1_LACFM.
- triglyceride (1-18:1, 2-16:1, 3-18:0) + H2O => H+ + stearate + diglyceride (1-18:1, 2-16:1) in the lipid particle. TAG lipase (1-18:1, 2-16:1, 3-18:0), lipid particle (EC 3.1.1.-, 3.1.1.3), encoded by A0A1G4MIK0_LACFM or A0A1G4MEB2_LACFM or A0A1G4MDV1_LACFM.
- triglyceride (1-18:1, 2-16:1, 3-18:1) + H2O => H+ + oleate + diglyceride (1-18:1, 2-16:1) in the lipid particle. TAG lipase (1-18:1, 2-16:1, 3-18:1), lipid particle (EC 3.1.1.-, 3.1.1.3), encoded by A0A1G4MIK0_LACFM or A0A1G4MEB2_LACFM or A0A1G4MDV1_LACFM.
- triglyceride (1-16:0, 2-18:1, 3-16:0) + H2O => H+ + palmitate + diglyceride (1-16:0, 2-18:1) in the lipid particle. TAG lipase (1-16:0, 2-18:1, 3-16:0), lipid particle (EC 3.1.1.-, 3.1.1.3), encoded by A0A1G4MIK0_LACFM or A0A1G4MEB2_LACFM or A0A1G4MDV1_LACFM.
- diglyceride (1-16:0, 2-18:1) + H2O => H+ + oleate + 1-monoglyceride (16:0) in the lipid particle. DAG lipase (1-16:0, 2-18:1), lipid particle (EC 3.1.1.3), encoded by A0A1G4MDV1_LACFM.
- triglyceride (1-16:0, 2-18:1, 3-16:1) + H2O => H+ + palmitoleate + diglyceride (1-16:0, 2-18:1) in the lipid particle. TAG lipase (1-16:0, 2-18:1, 3-16:1), lipid particle (EC 3.1.1.-, 3.1.1.3), encoded by A0A1G4MIK0_LACFM or A0A1G4MEB2_LACFM or A0A1G4MDV1_LACFM.
- triglyceride (1-16:0, 2-18:1, 3-18:0) + H2O => H+ + stearate + diglyceride (1-16:0, 2-18:1) in the lipid particle. TAG lipase (1-16:0, 2-18:1, 3-18:0), lipid particle (EC 3.1.1.-, 3.1.1.3), encoded by A0A1G4MIK0_LACFM or A0A1G4MEB2_LACFM or A0A1G4MDV1_LACFM.
- triglyceride (1-16:0, 2-18:1, 3-18:1) + H2O => H+ + oleate + diglyceride (1-16:0, 2-18:1) in the lipid particle. TAG lipase (1-16:0, 2-18:1, 3-18:1), lipid particle (EC 3.1.1.-, 3.1.1.3), encoded by A0A1G4MIK0_LACFM or A0A1G4MEB2_LACFM or A0A1G4MDV1_LACFM.
- triglyceride (1-16:1, 2-18:1, 3-16:0) + H2O => H+ + palmitate + diglyceride (1-16:1, 2-18:1) in the lipid particle. TAG lipase (1-16:1, 2-18:1, 3-16:0), lipid particle (EC 3.1.1.-, 3.1.1.3), encoded by A0A1G4MIK0_LACFM or A0A1G4MEB2_LACFM or A0A1G4MDV1_LACFM.
- diglyceride (1-16:1, 2-18:1) + H2O => H+ + oleate + 1-monoglyceride (16:1) in the lipid particle. DAG lipase (1-16:1, 2-18:1), lipid particle (EC 3.1.1.3), encoded by A0A1G4MDV1_LACFM.
- triglyceride (1-16:1, 2-18:1, 3-16:1) + H2O => H+ + palmitoleate + diglyceride (1-16:1, 2-18:1) in the lipid particle. TAG lipase (1-16:1, 2-18:1, 3-16:1), lipid particle (EC 3.1.1.-, 3.1.1.3), encoded by A0A1G4MIK0_LACFM or A0A1G4MEB2_LACFM or A0A1G4MDV1_LACFM.
- triglyceride (1-16:1, 2-18:1, 3-18:0) + H2O => H+ + stearate + diglyceride (1-16:1, 2-18:1) in the lipid particle. TAG lipase (1-16:1, 2-18:1, 3-18:0), lipid particle (EC 3.1.1.-, 3.1.1.3), encoded by A0A1G4MIK0_LACFM or A0A1G4MEB2_LACFM or A0A1G4MDV1_LACFM.
- triglyceride (1-16:1, 2-18:1, 3-18:1) + H2O => H+ + oleate + diglyceride (1-16:1, 2-18:1) in the lipid particle. TAG lipase (1-16:1, 2-18:1, 3-18:1), lipid particle (EC 3.1.1.-, 3.1.1.3), encoded by A0A1G4MIK0_LACFM or A0A1G4MEB2_LACFM or A0A1G4MDV1_LACFM.
- triglyceride (1-18:0, 2-18:1, 3-16:0) + H2O => H+ + palmitate + diglyceride (1-18:0, 2-18:1) in the lipid particle. TAG lipase (1-18:0, 2-18:1, 3-16:0), lipid particle (EC 3.1.1.-, 3.1.1.3), encoded by A0A1G4MIK0_LACFM or A0A1G4MEB2_LACFM or A0A1G4MDV1_LACFM.
- diglyceride (1-18:0, 2-18:1) + H2O => H+ + oleate + 1-monoglyceride (18:0) in the lipid particle. DAG lipase (1-18:0, 2-18:1), lipid particle (EC 3.1.1.3), encoded by A0A1G4MDV1_LACFM.
- triglyceride (1-18:0, 2-18:1, 3-16:1) + H2O => H+ + palmitoleate + diglyceride (1-18:0, 2-18:1) in the lipid particle. TAG lipase (1-18:0, 2-18:1, 3-16:1), lipid particle (EC 3.1.1.-, 3.1.1.3), encoded by A0A1G4MIK0_LACFM or A0A1G4MEB2_LACFM or A0A1G4MDV1_LACFM.
- triglyceride (1-18:0, 2-18:1, 3-18:0) + H2O => H+ + stearate + diglyceride (1-18:0, 2-18:1) in the lipid particle. TAG lipase (1-18:0, 2-18:1, 3-18:0), lipid particle (EC 3.1.1.-, 3.1.1.3), encoded by A0A1G4MIK0_LACFM or A0A1G4MEB2_LACFM or A0A1G4MDV1_LACFM.
- triglyceride (1-18:0, 2-18:1, 3-18:1) + H2O => H+ + oleate + diglyceride (1-18:0, 2-18:1) in the lipid particle. TAG lipase (1-18:0, 2-18:1, 3-18:1), lipid particle (EC 3.1.1.-, 3.1.1.3), encoded by A0A1G4MIK0_LACFM or A0A1G4MEB2_LACFM or A0A1G4MDV1_LACFM.
- triglyceride (1-18:1, 2-18:1, 3-16:0) + H2O => H+ + palmitate + diglyceride (1-18:1, 2-18:1) in the lipid particle. TAG lipase (1-18:1, 2-18:1, 3-16:0), lipid particle (EC 3.1.1.-, 3.1.1.3), encoded by A0A1G4MIK0_LACFM or A0A1G4MEB2_LACFM or A0A1G4MDV1_LACFM.
- diglyceride (1-18:1, 2-18:1) + H2O => H+ + oleate + 1-monoglyceride (18:1) in the lipid particle. DAG lipase (1-18:1, 2-18:1), lipid particle (EC 3.1.1.3), encoded by A0A1G4MDV1_LACFM.
- triglyceride (1-18:1, 2-18:1, 3-16:1) + H2O => H+ + palmitoleate + diglyceride (1-18:1, 2-18:1) in the lipid particle. TAG lipase (1-18:1, 2-18:1, 3-16:1), lipid particle (EC 3.1.1.-, 3.1.1.3), encoded by A0A1G4MIK0_LACFM or A0A1G4MEB2_LACFM or A0A1G4MDV1_LACFM.
- triglyceride (1-18:1, 2-18:1, 3-18:0) + H2O => H+ + stearate + diglyceride (1-18:1, 2-18:1) in the lipid particle. TAG lipase (1-18:1, 2-18:1, 3-18:0), lipid particle (EC 3.1.1.-, 3.1.1.3), encoded by A0A1G4MIK0_LACFM or A0A1G4MEB2_LACFM or A0A1G4MDV1_LACFM.
- triglyceride (1-18:1, 2-18:1, 3-18:1) + H2O => H+ + oleate + diglyceride (1-18:1, 2-18:1) in the lipid particle. TAG lipase (1-18:1, 2-18:1, 3-18:1), lipid particle (EC 3.1.1.-, 3.1.1.3), encoded by A0A1G4MIK0_LACFM or A0A1G4MEB2_LACFM or A0A1G4MDV1_LACFM.
- H2O + diglyceride (1-16:0, 2-18:1) => H+ + 1-monoglyceride (16:0) + oleate in the mitochondrion. DAG lipase (1-16:0, 2-18:1), mitochondrion (EC 3.1.1.3), encoded by A0A1G4MGY2_LACFM.
- H2O + diglyceride (1-16:1, 2-18:1) => H+ + oleate + 1-monoglyceride (16:1) in the mitochondrion. DAG lipase (1-16:1, 2-18:1), mitochondrion (EC 3.1.1.3), encoded by A0A1G4MGY2_LACFM.
- H2O + diglyceride (1-18:0, 2-18:1) => H+ + oleate + 1-monoglyceride (18:0) in the mitochondrion. DAG lipase (1-18:0, 2-18:1), mitochondrion (EC 3.1.1.3), encoded by A0A1G4MGY2_LACFM.
- H2O + diglyceride (1-18:1, 2-18:1) => H+ + oleate + 1-monoglyceride (18:1) in the mitochondrion. DAG lipase (1-18:1, 2-18:1), mitochondrion (EC 3.1.1.3), encoded by A0A1G4MGY2_LACFM.
- H2O + phosphatidylcholine (1-16:0, 2-16:1) => H+ + palmitoleate + 1-acylglycerophosphocholine (16:0) in the lipid particle. PC phospholipase A2 (1-16:0, 2-16:1), lipid particle (EC 3.1.1.3), encoded by A0A1G4MEB2_LACFM.
- H2O + phosphatidylcholine (1-16:1, 2-16:1) => H+ + palmitoleate + 1-acylglycerophosphocholine (16:1) in the lipid particle. PC phospholipase A2 (1-16:1, 2-16:1), lipid particle (EC 3.1.1.3), encoded by A0A1G4MEB2_LACFM.
- H2O + phosphatidylcholine (1-18:0, 2-16:1) => H+ + palmitoleate + 1-acylglycerophosphocholine (18:0) in the lipid particle. PC phospholipase A2 (1-18:0, 2-16:1), lipid particle (EC 3.1.1.3), encoded by A0A1G4MEB2_LACFM.
- H2O + phosphatidylcholine (1-18:1, 2-16:1) => H+ + palmitoleate + 1-acylglycerophosphocholine (18:1) in the lipid particle. PC phospholipase A2 (1-18:1, 2-16:1), lipid particle (EC 3.1.1.3), encoded by A0A1G4MEB2_LACFM.
- H2O + phosphatidylcholine (1-16:0, 2-18:1) => H+ + oleate + 1-acylglycerophosphocholine (16:0) in the lipid particle. PC phospholipase A2 (1-16:0, 2-18:1), lipid particle (EC 3.1.1.3), encoded by A0A1G4MEB2_LACFM.
- H2O + phosphatidylcholine (1-16:1, 2-18:1) => H+ + oleate + 1-acylglycerophosphocholine (16:1) in the lipid particle. PC phospholipase A2 (1-16:1, 2-18:1), lipid particle (EC 3.1.1.3), encoded by A0A1G4MEB2_LACFM.
- H2O + phosphatidylcholine (1-18:0, 2-18:1) => H+ + oleate + 1-acylglycerophosphocholine (18:0) in the lipid particle. PC phospholipase A2 (1-18:0, 2-18:1), lipid particle (EC 3.1.1.3), encoded by A0A1G4MEB2_LACFM.
- H2O + phosphatidylcholine (1-18:1, 2-18:1) => H+ + oleate + 1-acylglycerophosphocholine (18:1) in the lipid particle. PC phospholipase A2 (1-18:1, 2-18:1), lipid particle (EC 3.1.1.3), encoded by A0A1G4MEB2_LACFM.
- H2O + phosphatidylethanolamine (1-16:0, 2-16:1) => H+ + palmitoleate + 1-acylglycerophosphoethanolamine (16:0) in the lipid particle. PE phospholipase A2 (1-16:0, 2-16:1), lipid particle (EC 3.1.1.3), encoded by A0A1G4MEB2_LACFM.
- oleoyl-CoA + 1-acylglycerophosphoethanolamine (16:0) => CoA + phosphatidylethanolamine (1-16:0, 2-18:1) in the lipid particle. lysoPE (1-16:0) oleoyl-CoA acyltransferase, lipid particle (EC 3.1.1.3), encoded by A0A1G4MDV1_LACFM.
- H2O + phosphatidylethanolamine (1-16:0, 2-18:1) => H+ + oleate + 1-acylglycerophosphoethanolamine (16:0) in the lipid particle. PE phospholipase A2 (1-16:0, 2-18:1), lipid particle (EC 3.1.1.3), encoded by A0A1G4MEB2_LACFM.
- H2O + phosphatidylethanolamine (1-16:1, 2-16:1) => H+ + palmitoleate + 1-acylglycerophosphoethanolamine (16:1) in the lipid particle. PE phospholipase A2 (1-16:1, 2-16:1), lipid particle (EC 3.1.1.3), encoded by A0A1G4MEB2_LACFM.
- oleoyl-CoA + 1-acylglycerophosphoethanolamine (16:1) => CoA + phosphatidylethanolamine (1-16:1, 2-18:1) in the lipid particle. lysoPE (1-16:1) oleoyl-CoA acyltransferase, lipid particle (EC 3.1.1.3), encoded by A0A1G4MDV1_LACFM.
- H2O + phosphatidylethanolamine (1-16:1, 2-18:1) => H+ + oleate + 1-acylglycerophosphoethanolamine (16:1) in the lipid particle. PE phospholipase A2 (1-16:1, 2-18:1), lipid particle (EC 3.1.1.3), encoded by A0A1G4MEB2_LACFM.
- H2O + phosphatidylethanolamine (1-18:0, 2-16:1) => H+ + palmitoleate + 1-acylglycerophosphoethanolamine (18:0) in the lipid particle. PE phospholipase A2 (1-18:0, 2-16:1), lipid particle (EC 3.1.1.3), encoded by A0A1G4MEB2_LACFM.
- oleoyl-CoA + 1-acylglycerophosphoethanolamine (18:0) => CoA + phosphatidylethanolamine (1-18:0, 2-18:1) in the lipid particle. lysoPE (1-18:0) oleoyl-CoA acyltransferase, lipid particle (EC 3.1.1.3), encoded by A0A1G4MDV1_LACFM.
- H2O + phosphatidylethanolamine (1-18:0, 2-18:1) => H+ + oleate + 1-acylglycerophosphoethanolamine (18:0) in the lipid particle. PE phospholipase A2 (1-18:0, 2-18:1), lipid particle (EC 3.1.1.3), encoded by A0A1G4MEB2_LACFM.
- H2O + phosphatidylethanolamine (1-18:1, 2-16:1) => H+ + palmitoleate + 1-acylglycerophosphoethanolamine (18:1) in the lipid particle. PE phospholipase A2 (1-18:1, 2-16:1), lipid particle (EC 3.1.1.3), encoded by A0A1G4MEB2_LACFM.
- oleoyl-CoA + 1-acylglycerophosphoethanolamine (18:1) => CoA + phosphatidylethanolamine (1-18:1, 2-18:1) in the lipid particle. lysoPE (1-18:1) oleoyl-CoA acyltransferase, lipid particle (EC 3.1.1.3), encoded by A0A1G4MDV1_LACFM.
- H2O + phosphatidylethanolamine (1-18:1, 2-18:1) => H+ + oleate + 1-acylglycerophosphoethanolamine (18:1) in the lipid particle. PE phospholipase A2 (1-18:1, 2-18:1), lipid particle (EC 3.1.1.3), encoded by A0A1G4MEB2_LACFM.
- ATP + glycerol => ADP + glycerol 3-phosphate + H+ in the cytoplasm. glycerol kinase (EC 2.7.1.30), encoded by A0A1G4MBE7_LACFM.
- glycerol 3-phosphate + H2O => glycerol + phosphate in the cytoplasm. glycerol-3-phosphatase (EC 3.1.3.21), encoded by A0A1G4M6M9_LACFM or A0A1G4M7S9_LACFM.

Subsystem: Glycerolipid metabolism